Organism: Halomicrobium mukohataei DSM 12286. Proteins placed by automatic annotation (unreviewed entries).

Member: fructose-bisphosphatase (EC 3.1.3.11). Genes: fbp (Hmuk_2912, C7P102)
  beta-D-fructose 1,6-bisphosphate + H2O = beta-D-fructose 6-phosphate + phosphate [RHEA:11064]
Member: pyruvate, water dikinase (EC 2.7.9.2). Genes: Hmuk_2997 (C7P1L2)
  pyruvate + ATP + H2O = phosphoenolpyruvate + AMP + phosphate + 2 H(+) [RHEA:11364]
Member: glucose-6-phosphate isomerase (EC 5.3.1.9). Genes: pgi (Hmuk_1318, C7P2W7)
  alpha-D-glucose 6-phosphate = beta-D-fructose 6-phosphate [RHEA:11816]
Member: triose-phosphate isomerase (EC 5.3.1.1). Genes: tpiA (Hmuk_2370, C7NY22)
  D-glyceraldehyde 3-phosphate = dihydroxyacetone phosphate [RHEA:18585]

Pathway: gluconeogenesis (carbohydrate biosynthesis) in Halomicrobium mukohataei DSM 12286.
